D-serine degradation

Organism: Rosa chinensis
Source: RchinensisCyc enzyme list, placed on PMN pathways by enzyme name (computationally predicted pathway/genome database)

Steps:
1. D-serine => 2-aminoprop-2-enoate + H2O (RXN-15581)
   no enzyme is linked to this step in the database
2. 2-aminoprop-2-enoate => 2-iminopropanoate (RXN-15124; spontaneous)
3. 2-iminopropanoate + H2O => pyruvate + ammonium (EC 3.5.99.10; RXN-15127; spontaneous)
   enzyme: 2-iminopropanoate deaminase, encoded by RcHm_v2.0_Chr5g0039481, RcHm_v2.0_Chr5g0039491

Genes (2): RcHm_v2.0_Chr5g0039481, RcHm_v2.0_Chr5g0039491

Identifier: PWY0-1535
Pathway class: D-Amino Acid Degradation
Part of: D-serine metabolism
Linked pathways: D-serine -> serine racemization
Evidence in the reference record: experimental
